beta-Lactam resistance - Simiduia agarivorans
KEGG pathway saga01501
Organism: Simiduia agarivorans (Prokaryotes > Bacteria > other Gammaproteobacteria > Simiduia)
The steps and any description are KEGG's general ones. This genome's genes are matched to them by orthology.
Class: Human Diseases > Drug resistance: antimicrobial

The beta-lactam antibiotics are the most widely used group of antibiotics, which exert their effect by interfering with the structural crosslinking of peptidoglycans in bacterial cell walls. Over the past decades, a rapid increase in the number of beta-lactam-resistant clinical isolates is observed. Bacterial resistance to beta-lactam antibiotics can be achieved by any of the following strategies: producing inactivating enzymes called beta-lactamases, altering the beta-lactam targets of penicillin-binding proteins (PBPs), reducing transport of beta-lactams into the periplasmic space via changes in porins, and using the mechanisms for exclusion of beta-lactams by way of efflux pumps. Resistance may result from intrinsic properties of organisms, through gene mutations, and through plasmid- and transposon-specified genes.

## Interactions and regulation (reference wiring, genes placed by orthology)
  Key: -> activation, -| inhibition, => induced expression, =| repressed expression, --- binding, -+- dissociation, ..> indirect effect, -/- lost interaction, ... state change.
  M5M_01175 [nagZ] -| M5M_09685 [blaI]/M5M_13715 [blaI] (indirect effect)
  M5M_14960 [bla2] -| beta-Lactam antibiotics
  beta-Lactam antibiotics -| M5M_14717 [mrcA]; mrdA; ftsI; the complex of M5M_06077 [acrB] group (M5M_06077 [acrB], M5M_10900 [acrB], M5M_13023 [acrB], M5M_14655 [acrB], M5M_15680 [acrB], M5M_18745 [acrB]) + M5M_06075 [acrA] group (M5M_06075 [acrA], M5M_10895 [acrA], M5M_13020 [acrA], M5M_14660 [acrA], M5M_15675 [acrA], M5M_18750 [acrA]) + M5M_11180 [tolC]/M5M_10905 [oprM]
  beta-Lactam antibiotics -> M5M_17970 [ampG] (indirect effect)
  beta-Lactam antibiotics -> M5M_09680 [blaR1]/M5M_13710 [blaR1]
  M5M_09680 [blaR1]/M5M_13710 [blaR1] -| M5M_09685 [blaI]/M5M_13715 [blaI]
  M5M_17970 [ampG] -> M5M_01175 [nagZ] (indirect effect)

## Genes
  M5M_17970: major facilitator superfamily permease [K08218]
  M5M_01175: glycosyl hydrolase [K01207; EC 3.2.1.52]
  M5M_07760: beta-hexosaminidase
  M5M_09680: peptidase M23B [K02172]
  M5M_13710: drug resistance signal transduction antirepressor-like protein [K02172]
  M5M_09685: CopY family transcriptional regulator [K02171]
  M5M_13715: transcriptional regulator, BlaI/MecI/CopY family protein [K02171]
  M5M_06075: membrane-fusion protein [K03585]
  M5M_10895: RND family efflux transporter MFP subunit [K03585]
  M5M_13020: RND family efflux transporter MFP subunit [K03585]
  M5M_14660: AcrA/E family efflux transporter MFP subunit [K03585]
  M5M_15675: RND family efflux transporter MFP subunit [K03585]
  M5M_18750: efflux transporter RND family, MFP subunit [K03585]
  M5M_06077: acriflavin resistance protein [K18138]
  M5M_10900: hydrophobe/amphiphile efflux-1 (HAE1) family protein [K18138]
  M5M_13023: AcrB/AcrD/AcrF family protein [K18138]
  M5M_14655: hydrophobe/amphiphile efflux-1 family protein [K18138]
  M5M_15680: AcrB/AcrD/AcrF family protein [K18138]
  M5M_18745: acriflavin resistance protein [K18138]
  M5M_10905: outer membrane efflux protein [K18139]
  M5M_11180: outer membrane efflux protein [K12340]
  M5M_14717: penicillin-binding protein [K05366; EC 2.4.99.28, 3.4.16.4]
  mrdA (M5M_07110): penicillin-binding protein 2 [K05515; EC 3.4.16.4]
  ftsI (M5M_17780): peptidoglycan synthetase FtsI [K03587; EC 3.4.16.4]
  M5M_14960: beta-lactamase-like protein [K17837; EC 3.5.2.6]
